Organism: Oryzicola mucosus. Proteins placed by automatic annotation (unreviewed entries).

Sub-pathway: L-alanine and anthranilate from L-kynurenine
Step 1 of 1: kynureninase (EC 3.7.1.3). Genes: kynU (ICI42_12960, A0A8J6U289)
  3-hydroxy-L-kynurenine + H2O = 3-hydroxyanthranilate + L-alanine + H(+) [RHEA:25143]
  L-kynurenine + H2O = anthranilate + L-alanine + H(+) [RHEA:16813]

Pathway: L-kynurenine degradation (amino-acid degradation) in Oryzicola mucosus.
